# Chromatin organisation > histone chaperone activities > HIRA histone chaperone complex > component HIRA

Organism: Setaria italica
Source: MapMan bin assignment (PLAZA 5.0)

Genes assigned to this bin (2):
- Seita.5G133000
- Seita.2G132900

Identifier: 12.2.3.1
Parent bin: Chromatin organisation > histone chaperone activities > HIRA histone chaperone complex
